5-phospho-alpha-D-ribose 1-diphosphate biosynthesis in Streptococcus hyointestinalis

Class: Metabolic intermediate biosynthesis. Proteins placed by automatic annotation (unreviewed entries).

Sub-pathway: 5-phospho-alpha-D-ribose 1-diphosphate from D-ribose 5-phosphate (route I)
Step 1 of 1: ribose-phosphate diphosphokinase (EC 2.7.6.1). Genes: prs (NCTC12224_00419, A0A380K3I3), prs2 (NCTC12224_01712, A0A380KBU0)
  D-ribose 5-phosphate + ATP = 5-phospho-alpha-D-ribose 1-diphosphate + AMP + H(+) [RHEA:15609]

Not placed at a step:
Member: phosphopentomutase (EC 5.4.2.7). Genes: deoB (NCTC12224_01842, A0A380KBM6)
  alpha-D-ribose 1-phosphate = D-ribose 5-phosphate [RHEA:18793]
  2-deoxy-alpha-D-ribose 1-phosphate = 2-deoxy-D-ribose 5-phosphate [RHEA:27658]
